Organism: Punica granatum
Source: MapMan bin assignment (PLAZA 5.0)

Component (2):
PGR044G1387, PGR142G0786

Component (2):
PGR044G1797, PGR031G2016

Component (1):
PGR031G1647

MapMan bin: Protein biosynthesis > translation initiation > Pre-Initiation Complex (PIC) module > eIF2 Met-tRNA binding factor activity > eIF2 Met-tRNA binding factor complex
Identifier: 17.4.1.2.1
Parent bin: Protein biosynthesis > translation initiation > Pre-Initiation Complex (PIC) module > eIF2 Met-tRNA binding factor activity
Child terms with annotated genes: Protein biosynthesis > translation initiation > Pre-Initiation Complex (PIC) module > eIF2 Met-tRNA binding factor activity > eIF2 Met-tRNA binding factor complex > component eIF2-alpha (2); Protein biosynthesis > translation initiation > Pre-Initiation Complex (PIC) module > eIF2 Met-tRNA binding factor activity > eIF2 Met-tRNA binding factor complex > component eIF2-beta (2); Protein biosynthesis > translation initiation > Pre-Initiation Complex (PIC) module > eIF2 Met-tRNA binding factor activity > eIF2 Met-tRNA binding factor complex > component eIF2-gamma (1)
